A KEGG organism pathway
Organism: Acinetobacter shaoyimingii (Prokaryotes > Bacteria > other Gammaproteobacteria > Acinetobacter)
Derived from the reference map by orthology, which does not show that the pathway is active here.

[Reaction sequence 1]
(1) Malonyl-[acyl-carrier protein] => Malonyl-[acp] methyl ester. S-Adenosyl-L-methionine + Malonyl-[acyl-carrier protein] <=> S-Adenosyl-L-homocysteine + Malonyl-[acp] methyl ester (R09543, EC 2.1.1.197). Catalysed by malonyl-CoA O-methyltransferase: bioC (G8E00_12785).
(2) Malonyl-[acp] methyl ester => 3-Ketoglutaryl-[acp] methyl ester. Malonyl-[acp] methyl ester + Malonyl-[acyl-carrier protein] <=> 3-Ketoglutaryl-[acp] methyl ester + CO2 + Acyl-carrier protein (R10115, EC 2.3.1.41). Catalysed by 3-oxoacyl-[acyl-carrier-protein] synthase I: G8E00_04045.
(3) 3-Ketoglutaryl-[acp] methyl ester => 3-Hydroxyglutaryl-[acp] methyl ester. 3-Ketoglutaryl-[acp] methyl ester + NADPH + H+ <=> 3-Hydroxyglutaryl-[acp] methyl ester + NADP+ (R10116, EC 1.1.1.100). Catalysed by 3-oxoacyl-[acyl-carrier protein] reductase: G8E00_06935, fabG (G8E00_12725), G8E00_15320.
(4) 3-Hydroxyglutaryl-[acp] methyl ester => Enoylglutaryl-[acp] methyl ester. 3-Hydroxyglutaryl-[acp] methyl ester <=> Enoylglutaryl-[acp] methyl ester + H2O (R10117, EC 4.2.1.59). Catalysed by 3-hydroxyacyl-[acyl-carrier-protein] dehydratase: fabZ (G8E00_08625).
(5) Enoylglutaryl-[acp] methyl ester => Glutaryl-[acp] methyl ester. Enoylglutaryl-[acp] methyl ester + NADPH + H+ <=> Glutaryl-[acp] methyl ester + NADP+ (R10118, EC 1.3.1.10). Catalysed by enoyl-[acyl-carrier protein] reductase I: G8E00_13605.
(6) Glutaryl-[acp] methyl ester => 3-Ketopimeloyl-[acp] methyl ester. Glutaryl-[acp] methyl ester + Malonyl-[acyl-carrier protein] <=> 3-Ketopimeloyl-[acp] methyl ester + CO2 + Acyl-carrier protein (R10119, EC 2.3.1.41). Catalysed by 3-oxoacyl-[acyl-carrier-protein] synthase I: G8E00_04045.
(7) 3-Ketopimeloyl-[acp] methyl ester => 3-Hydroxypimeloyl-[acp] methyl ester. 3-Ketopimeloyl-[acp] methyl ester + NADPH + H+ <=> 3-Hydroxypimeloyl-[acp] methyl ester + NADP+ (R10120, EC 1.1.1.100). Catalysed by 3-oxoacyl-[acyl-carrier protein] reductase: G8E00_06935, fabG, G8E00_15320.
(8) 3-Hydroxypimeloyl-[acp] methyl ester => Enoylpimeloyl-[acp] methyl ester. 3-Hydroxypimeloyl-[acp] methyl ester <=> Enoylpimeloyl-[acp] methyl ester + H2O (R10121, EC 4.2.1.59). Catalysed by 3-hydroxyacyl-[acyl-carrier-protein] dehydratase: fabZ.
(9) Enoylpimeloyl-[acp] methyl ester => Pimeloyl-[acyl-carrier protein] methyl ester. Enoylpimeloyl-[acp] methyl ester + NADPH + H+ <=> Pimeloyl-[acyl-carrier protein] methyl ester + NADP+ (R10122, EC 1.3.1.10). Catalysed by enoyl-[acyl-carrier protein] reductase I: G8E00_13605.
(10) Pimeloyl-[acyl-carrier protein] methyl ester => Pimeloyl-[acyl-carrier protein]. Pimeloyl-[acyl-carrier protein] methyl ester + H2O <=> Pimeloyl-[acyl-carrier protein] + Methanol (R09725, EC 3.1.1.85). Catalysed by pimeloyl-[acyl-carrier protein] methyl ester esterase: G8E00_12800.

[Reaction sequence 2]
(1) Pimeloyl-[acyl-carrier protein] => 8-Amino-7-oxononanoate. Pimeloyl-[acyl-carrier protein] + L-Alanine <=> 8-Amino-7-oxononanoate + Acyl-carrier protein + CO2 (R10124, EC 2.3.1.47). Catalysed by 8-amino-7-oxononanoate synthase: G8E00_12790.
(2) New starting compound: Pimeloyl-CoA => 8-Amino-7-oxononanoate. Pimeloyl-CoA + L-Alanine <=> 8-Amino-7-oxononanoate + CoA + CO2 (R03210, EC 2.3.1.47). Catalysed by 8-amino-7-oxononanoate synthase: G8E00_12790.
(3) 8-Amino-7-oxononanoate => 7,8-Diaminononanoate. S-Adenosyl-L-methionine + 8-Amino-7-oxononanoate <=> S-Adenosyl-4-methylthio-2-oxobutanoate + 7,8-Diaminononanoate (R03231, EC 2.6.1.62). Catalysed by adenosylmethionine---8-amino-7-oxononanoate aminotransferase: bioA (G8E00_12795).
(4) 7,8-Diaminononanoate => Dethiobiotin. ATP + 7,8-Diaminononanoate + CO2 <=> ADP + Orthophosphate + Dethiobiotin (R03182, EC 6.3.3.3). Catalysed by dethiobiotin synthetase: bioD (G8E00_12780).
(5) Dethiobiotin => Biotin. Dethiobiotin + Sulfur donor + 2 S-Adenosyl-L-methionine + 2 e- + 2 H+ <=> Biotin + 2 L-Methionine + 2 5'-Deoxyadenosine (R01078, EC 2.8.1.6). Catalysed by biotin synthase: bioB (G8E00_09240).

[Further reactions]
  8-Amino-7-(carboxyamino)nonanoate => Dethiobiotin. 8-Amino-7-(carboxyamino)nonanoate + ATP <=> Dethiobiotin + ADP + Orthophosphate (R12934, EC 6.3.3.3). Catalysed by dethiobiotin synthetase: bioD.
  Biotin => Biotinyl-5'-AMP. ATP + Biotin <=> Diphosphate + Biotinyl-5'-AMP (R01074, EC 6.3.4.15). Catalysed by BirA family transcriptional regulator, biotin operon repressor / biotin---[acetyl-CoA-carboxylase] ligase: G8E00_12855.
  Biotinyl-5'-AMP => Holo-[carboxylase]. Biotinyl-5'-AMP + Apo-[carboxylase] <=> AMP + Holo-[carboxylase] (R05145, EC 6.3.4.15). Catalysed by BirA family transcriptional regulator, biotin operon repressor / biotin---[acetyl-CoA-carboxylase] ligase: G8E00_12855.

This pathway is Biotin metabolism - Acinetobacter shaoyimingii.
KEGG pathway asha00780
Class: Metabolism > Metabolism of cofactors and vitamins

[Modules complete in this genome]
  Biotin biosynthesis, pimeloyl-ACP/CoA => biotin (M00123)
  Pimeloyl-ACP biosynthesis, BioC-BioH pathway, malonyl-ACP => pimeloyl-ACP (M00572)
